A0A8I5ZKN1
Organism: Rattus norvegicus (translated from human by orthology)
Modification: phosphorylation
Evidence: text mining, prediction, high-throughput screens or automatic expansion of pathway diagrams; not curated as such by hand; the effect may be indirect

Proteins and sites reported downstream:
1. Egfr: Tyr870 [REACH; PMID 31588230]